# Benzoate degradation - Ralstonia mannitolilytica
KEGG pathway rmn00362
Organism: Ralstonia mannitolilytica (Prokaryotes > Bacteria > Betaproteobacteria > Ralstonia)
The steps and any description are KEGG's general ones. This genome's genes are matched to them by orthology.
Class: Metabolism > Xenobiotics biodegradation and metabolism

[Catechol ortho-cleavage, catechol => 3-oxoadipate (module M00568, complete in this genome)]
1. Catechol => cis,cis-Muconate. Catechol + Oxygen <=> cis,cis-Muconate (R00817, EC 1.13.11.1). Catalysed by catechol 1,2-dioxygenase: TK49_11685.
2. cis,cis-Muconate <=> (S)-5-Oxo-2,5-dihydrofuran-2-acetate (R06989, EC 5.5.1.1). Catalysed by muconate cycloisomerase: TK49_11695.
3. (S)-5-Oxo-2,5-dihydrofuran-2-acetate <=> 2-Oxo-2,3-dihydrofuran-5-acetate (R06990, EC 5.3.3.4). Catalysed by muconolactone D-isomerase: TK49_11690.
4. 2-Oxo-2,3-dihydrofuran-5-acetate => 3-Oxoadipate. 2-Oxo-2,3-dihydrofuran-5-acetate + H2O <=> 3-Oxoadipate (R02991, EC 3.1.1.24). Catalysed by 3-oxoadipate enol-lactonase: TK49_04530, TK49_14695.

[Further reactions]
* Cyclohexane-1-carboxylate => trans-4-Hydroxycyclohexanecarboxylate. Cyclohexane-1-carboxylate + 2 Reduced ferredoxin + Oxygen + 2 H+ <=> trans-4-Hydroxycyclohexanecarboxylate + 2 Oxidized ferredoxin + H2O (R13327, EC 1.14.15.40). Catalysed by ferredoxin, 2Fe-2S: TK49_09355.
* 2-Hydroxymuconate <=> gamma-Oxalocrotonate (R03966, EC 5.3.2.6). Catalysed by 4-oxalocrotonate tautomerase: TK49_08700, TK49_19385.
* 3-Oxoadipate => 3-Oxoadipyl-CoA. Succinyl-CoA + 3-Oxoadipate <=> Succinate + 3-Oxoadipyl-CoA (R02990, EC 2.8.3.6). Catalysed by 3-oxoadipate CoA-transferase, alpha subunit: TK49_14715; 3-oxoadipate CoA-transferase, beta subunit: TK49_14710.
* 3-Oxoadipyl-CoA => Succinyl-CoA + Acetyl-CoA. Succinyl-CoA + Acetyl-CoA <=> CoA + 3-Oxoadipyl-CoA (R00829, EC 2.3.1.16, 2.3.1.174). Catalysed by acetyl-CoA acyltransferase: TK49_05445, TK49_11425; 3-oxoadipyl-CoA thiolase: TK49_14705.
* 3,4-Dihydroxybenzoate => 3-Carboxy-cis,cis-muconate. 3,4-Dihydroxybenzoate + Oxygen <=> 3-Carboxy-cis,cis-muconate (R01631, EC 1.13.11.3). Catalysed by protocatechuate 3,4-dioxygenase, alpha subunit: TK49_11335; protocatechuate 3,4-dioxygenase, beta subunit: TK49_11330.
* 3-Carboxy-cis,cis-muconate => 2-Carboxy-2,5-dihydro-5-oxofuran-2-acetate. 2-Carboxy-2,5-dihydro-5-oxofuran-2-acetate <=> 3-Carboxy-cis,cis-muconate (R03307, EC 5.5.1.2). Catalysed by 3-carboxy-cis,cis-muconate cycloisomerase: TK49_14700.
* 2-Carboxy-2,5-dihydro-5-oxofuran-2-acetate <=> 2-Oxo-2,3-dihydrofuran-5-acetate. 2-Carboxy-2,5-dihydro-5-oxofuran-2-acetate <=> 2-Oxo-2,3-dihydrofuran-5-acetate + CO2 (R03470, EC 4.1.1.44). Catalysed by 4-carboxymuconolactone decarboxylase: TK49_14690, TK49_14800, TK49_19930.
* 4-Hydroxybenzoate <=> 3,4-Dihydroxybenzoate. 4-Hydroxybenzoate + Oxygen + NADPH + H+ <=> 3,4-Dihydroxybenzoate + NADP+ + H2O (R01298, EC 1.14.13.2). Catalysed by p-hydroxybenzoate 3-monooxygenase: TK49_18835.
* 4-Hydroxybenzoyl-CoA => 4-Hydroxybenzoate. 4-Hydroxybenzoyl-CoA + H2O <=> 4-Hydroxybenzoate + CoA (R01301, EC 3.1.2.23). Catalysed by 4-hydroxybenzoyl-CoA thioesterase: TK49_19430.
* Pimeloyl-CoA => 6-Carboxyhex-2-enoyl-CoA. Pimeloyl-CoA + NAD+ <=> 6-Carboxyhex-2-enoyl-CoA + NADH + H+ (R05311, EC 1.3.1.62). Catalysed by pimeloyl-CoA dehydrogenase large subunit: TK49_13750; pimeloyl-CoA dehydrogenase small subunit: TK49_13745.
* 3-Hydroxypimeloyl-CoA => 3-Oxopimeloyl-CoA. 3-Hydroxypimeloyl-CoA + NAD+ <=> 3-Oxopimeloyl-CoA + NADH + H+ (R05305, EC 1.1.1.35). Catalysed by 3-hydroxyacyl-CoA dehydrogenase: TK49_05440, TK49_11415.
* 3-Oxopimeloyl-CoA => Glutaryl-CoA. 3-Oxopimeloyl-CoA + CoA <=> Glutaryl-CoA + Acetyl-CoA (R05586, EC 2.3.1.16). Catalysed by acetyl-CoA acyltransferase: TK49_05445, TK49_11425.
* Glutaryl-CoA => Crotonoyl-CoA. Glutaryl-CoA + Electron-transferring flavoprotein <=> Crotonoyl-CoA + Reduced electron-transferring flavoprotein + CO2 (R02488, EC 1.3.8.6). Catalysed by glutaryl-CoA dehydrogenase: TK49_08465.
* Crotonoyl-CoA => (S)-3-Hydroxybutanoyl-CoA. (S)-3-Hydroxybutanoyl-CoA <=> Crotonoyl-CoA + H2O (R03026, EC 4.2.1.17). Catalysed by enoyl-CoA hydratase: TK49_00005.
* (S)-3-Hydroxybutanoyl-CoA => Acetoacetyl-CoA. (S)-3-Hydroxybutanoyl-CoA + NADP+ <=> Acetoacetyl-CoA + NADPH + H+ (R01976, EC 1.1.1.157). Catalysed by 3-hydroxybutyryl-CoA dehydrogenase: TK49_04265, TK49_10335.
* Acetoacetyl-CoA => Acetyl-CoA. 2 Acetyl-CoA <=> CoA + Acetoacetyl-CoA (R00238, EC 2.3.1.16, 2.3.1.9). Catalysed by acetyl-CoA C-acetyltransferase: TK49_04400, TK49_05775, TK49_11425, TK49_12180, TK49_12205; acetyl-CoA acyltransferase: TK49_05445, TK49_11425.
* Benzoate => (1R,6S)-1,6-Dihydroxycyclohexa-2,4-diene-1-carboxylate. Benzoate + NADH + H+ + Oxygen <=> (1R,6S)-1,6-Dihydroxycyclohexa-2,4-diene-1-carboxylate + NAD+ (R05621, EC 1.14.12.10). Catalysed by benzoate/toluate 1,2-dioxygenase subunit alpha: TK49_11680; benzoate/toluate 1,2-dioxygenase subunit beta: TK49_11675; benzoate/toluate 1,2-dioxygenase reductase component: TK49_11670.
* (1R,6S)-1,6-Dihydroxycyclohexa-2,4-diene-1-carboxylate => Catechol. (1R,6S)-1,6-Dihydroxycyclohexa-2,4-diene-1-carboxylate + NAD+ <=> Catechol + NADH + CO2 + H+ (R00813, EC 1.3.1.25). Catalysed by dihydroxycyclohexadiene carboxylate dehydrogenase: benD (TK49_11665).
* Benzoate => (1R,6S)-1,6-Dihydroxycyclohexa-2,4-diene-1-carboxylate. Benzoate + NADPH + H+ + Oxygen <=> (1R,6S)-1,6-Dihydroxycyclohexa-2,4-diene-1-carboxylate + NADP+ (R05622, EC 1.14.12.10). Catalysed by benzoate/toluate 1,2-dioxygenase subunit alpha: TK49_11680; benzoate/toluate 1,2-dioxygenase subunit beta: TK49_11675; benzoate/toluate 1,2-dioxygenase reductase component: TK49_11670.

[Compounds on the reference map, across all species]
Pyruvate; Acetyl-CoA; Oxaloacetate; Acetaldehyde; Catechol; Succinyl-CoA; Phenol; 4-Hydroxybenzoate; Benzoate; 2,3-Dihydroxybenzoate; 3,4-Dihydroxybenzoate; Acetoacetyl-CoA; Benzoyl-CoA; Glutaryl-CoA; Hydroquinone; 3-Hydroxybenzoate; 2-Hydroxy-2,4-pentadienoate; 2,5-Dihydroxybenzoate; 2-Hydroxymuconate semialdehyde; 3-Oxoadipate; Crotonoyl-CoA; Pimeloyl-CoA; (S)-3-Hydroxybutanoyl-CoA; 3-Carboxy-cis,cis-muconate; 2-Carboxy-2,5-dihydro-5-oxofuran-2-acetate; Benzene; Resorcinol; 2-Maleylacetate; 3-Oxoadipyl-CoA; Glutaconyl-1-CoA; cis,cis-Muconate; 2-Hydroxymuconate; 4-Methoxybenzoate; Benzene-1,2,4-triol; 4-Hydroxybenzoyl-CoA; gamma-Oxalocrotonate; 2-Oxo-2,3-dihydrofuran-5-acetate; 4-Hydroxy-2-oxopentanoate; 2-Pyrone-4,6-dicarboxylate; 3-Hydroxy-cis,cis-muconate; 4-Oxocyclohexanecarboxylate; cis-1,2-Dihydrobenzene-1,2-diol; 4-Carboxy-4-hydroxy-2-oxoadipate; (1E,3E)-4-Hydroxybuta-1,3-diene-1,2,4-tricarboxylate; trans-4-Hydroxycyclohexanecarboxylate; (1E)-4-Oxobut-1-ene-1,2,4-tricarboxylate; 3-Carboxy-2-hydroxymuconate semialdehyde; 4-Carboxy-2-hydroxymuconate semialdehyde; 3-Carboxy-2,5-dihydro-5-oxofuran-2-acetate; 2-Hydroxy-2-hydropyrone-4,6-dicarboxylate; Parapyruvate; 4-Methylene-2-oxoglutarate; (1R,6S)-1,6-Dihydroxycyclohexa-2,4-diene-1-carboxylate; Cyclohexa-1,5-diene-1-carbonyl-CoA; 2-Aminobenzenesulfonate; 3-Sulfocatechol; 3-Hydroxypimeloyl-CoA; 3-Oxopimeloyl-CoA; 6-Carboxyhex-2-enoyl-CoA; 6-Hydroxycyclohex-1-ene-1-carbonyl-CoA; Cyclohexa-2,5-diene-1-carbonyl-CoA; Cyclohexa-1,4-diene-1-carbonyl-CoA; Cyclohex-1-ene-1-carbonyl-CoA; 2-Hydroxycyclohexane-1-carbonyl-CoA; 2-Oxocyclohexane-1-carbonyl-CoA; 6-Oxocyclohex-1-ene-1-carbonyl-CoA; Cyclohexane-1-carboxylate; Cyclohexane-1-carbonyl-CoA; 5-Carboxy-2-pentenoyl-CoA; (S)-5-Oxo-2,5-dihydrofuran-2-acetate; 3,4-Didehydroadipyl-CoA; 3,4-Didehydroadipyl-CoA semialdehyde; 2,3-Epoxy-2,3-dihydrobenzoyl-CoA; 2,6-Dihydroxybenzoate; cis-4-Hydroxycyclohexane-1-carboxylate; 4-Oxocyclohex-2-ene-1-carboxylate; 4-Oxocyclohex-2,5-dienecarboxylate

[Modules complete in this genome]
* Benzoate degradation, benzoate => catechol / methylbenzoate => methylcatechol (M00551)
* Catechol ortho-cleavage, catechol => 3-oxoadipate (M00568)

[Related pathways]
* Glycolysis / Gluconeogenesis; Citrate cycle (TCA cycle); Tyrosine metabolism; Phenylalanine metabolism; Chlorocyclohexane and chlorobenzene degradation; Aminobenzoate degradation; Folate biosynthesis
